Organism: Zea mays
Source: MapMan bin assignment (PLAZA 5.0)

NADPH:cytochrome reductase (5):
- LOC100216882 (NADPH--cytochrome P450 reductase)
- Zm00001eb414630
- LOC100304425 (NADPH--cytochrome P450 reductase)
- LOC103633123 (NADPH--cytochrome P450 reductase)
- LOC100279923 (uncharacterized LOC100279923)

MapMan bin: Cell wall organisation > lignin > monolignol biosynthesis > Cyt-P450 hydroxylase electron supply
Identifier: 21.6.1.10
Parent bin: Cell wall organisation > lignin > monolignol biosynthesis
Child terms with annotated genes: Cell wall organisation > lignin > monolignol biosynthesis > Cyt-P450 hydroxylase electron supply > NADPH:cytochrome P450 reductase (CPR) (5)
